A KEGG organism pathway
Organism: Cupriavidus sp. USMAHM13 (Prokaryotes > Bacteria > Betaproteobacteria > Cupriavidus)
Genes are placed on KEGG's reference pathway by orthology. The organism may not use every step.

[Reaction sequence 1]
Step 1: D-Glucose 1-phosphate => dTDP-glucose. dTTP + D-Glucose 1-phosphate <=> Diphosphate + dTDP-glucose (R02328, EC 2.7.7.24). Catalysed by glucose-1-phosphate thymidylyltransferase: BKK81_16060.
Step 2: dTDP-glucose => dTDP-4-oxo-6-deoxy-D-glucose. dTDP-glucose <=> dTDP-4-oxo-6-deoxy-D-glucose + H2O (R06513, EC 4.2.1.46). Catalysed by dTDP-glucose 4,6-dehydratase: BKK81_16070.
Step 3: dTDP-4-oxo-6-deoxy-D-glucose <=> dTDP-4-dehydro-beta-L-rhamnose (R06514, EC 5.1.3.13). Catalysed by dTDP-4-dehydrorhamnose 3,5-epimerase: BKK81_24465, BKK81_16055.
Step 4: dTDP-4-dehydro-beta-L-rhamnose => dTDP-L-rhamnose. dTDP-L-rhamnose + NADP+ <=> dTDP-4-dehydro-beta-L-rhamnose + NADPH + H+ (R02777, EC 1.1.1.133). Catalysed by dTDP-4-dehydrorhamnose reductase: BKK81_16065.

This pathway is Polyketide sugar unit biosynthesis - Cupriavidus sp. USMAHM13.
KEGG pathway ccup00523
Class: Metabolism > Metabolism of terpenoids and polyketides

[Modules complete in this genome]
- dTDP-L-Rha biosynthesis, Glc-1P => dTDP-L-Rha (M00793)
